EMBL GEMs Pilibacter termitis ATCC BAA 1030: Methylglyoxal Metabolism
Organism: Pilibacter termitis ATCC BAA 1030
5 reactions and 4 genes.
The model file names no subsystems; reactions are grouped by the subsystem or pathway that their identifiers have in BiGG, VMH, KEGG or MetaCyc, so a group may be only a fragment of its pathway.

reaction | equation | compartment | EC | gene rule | PMID
Hydroxyacylglutathione hydrolase | H2O + (R)-S-Lactoylglutathione -> Reduced glutathione + H+ + D-Lactate | cytosol | 3.1.2.6 | WP_078808010.1 | -
Methylglyoxal synthase | Dihydroxyacetone phosphate -> Methylglyoxal + Phosphate | cytosol | 4.2.3.3 | none (spontaneous) | -
Aldose reductase (methylglyoxal) | H+ + Methylglyoxal + NADPH -> Acetol + NADP+ | cytosol | 1.1.1.- | WP_078807302.1 | -
D-Lactaldehyde:NAD+ 1-oxidoreductase | H+ + Methylglyoxal + NADH -> D-Lactaldehyde + NAD+ | cytosol | 1.1.1.79 | WP_078806806.1 | -
Lacaldehyde reductase (R-propane-1,2-diol forming) | H+ + D-Lactaldehyde + NADH <-> (R)-Propane-1,2-diol + NAD+ | cytosol | 1.1.1.77 | WP_078806718.1 | -